MapMan bin: External stimuli response > carbon dioxide > sensing and signalling > signal transducer kinase (OST1)
Species: Quercus lobata
Database: MapMan bin assignment (PLAZA 5.0)
Identifier: 26.2.1.3
Parent bin: External stimuli response > carbon dioxide > sensing and signalling

Genes assigned to this bin (1):
- LOC115968284 (serine/threonine-protein kinase SRK2E)
